Pathway: Regulation of lipolysis in adipocytes - Sus scrofa (pig)
KEGG pathway ssc04923
Organism: Sus scrofa (pig) (Eukaryotes > Animals > Mammals > Artiodactyla)
The steps and any description are KEGG's general ones. This genome's genes are matched to them by orthology.
Class: Organismal Systems > Endocrine system

Lipolysis in adipocytes, the hydrolysis of triacylglycerol (TAG) to release fatty acids (FAs) and glycerol for use by other organs as energy substrates, is a unique function of white adipose tissue. Lipolysis is under tight hormonal control. During fasting, catecholamines, by binding to Gs-coupled-adrenergic receptors (-AR), activate adenylate cyclase (AC) to increase cAMP and activate protein kinase A (PKA). PKA phosphorylates target protein such as hormone-sensitive lipase (HSL) and perilipin 1 (PLIN). PLIN phosphorylation is a key event in the sequential activation of TAG hydrolysis involving adipose triglyceride lipase (ATGL), HSL, and monoglyceride lipase (MGL). During the fed state, insulin, through activation of phosphodiesterase-3B (PDE-3B), inhibits catecholamine-induced lipolysis via the degradation of cAMP.

## Interactions and regulation (reference wiring, genes placed by orthology)
* Corticosterone indirectly induces expression of PNPLA2.
* PNPLA2 binds ABHD5.
* TSHB/CGA activates TSHR.
* TSHR activates GNAS.
* GNAS activates ADCY1 group (ADCY1, ADCY2, ADCY3, ADCY8, ADCY4, ADCY5, ADCY6, ADCY7, ADCY9).
* ADCY1 group activates 3',5'-Cyclic AMP.
* 3',5'-Cyclic AMP activates PRKACB/PRKACA.
* PRKACB/PRKACA activates PLIN1 and LIPE by phosphorylation.
* L-Adrenaline activates ADRB1/ADRB2/ADRB3.
* ADRB1/ADRB2/ADRB3 activates GNAS.
* L-Noradrenaline activates ADRB1/ADRB2/ADRB3.
* CIDEC binds PLIN1.
* FABP4 binds Fatty acid.
* NPPA activates NPR1.
* NPR1 activates 3',5'-Cyclic GMP.
* 3',5'-Cyclic GMP activates PRKG1/PRKG2.
* PRKG1/PRKG2 activates PLIN1 and LIPE by phosphorylation.
* INS activates INSR.
* INSR activates IRS1 group (IRS1, IRS2, IRS3, IRS4).
* INSR indirectly activates PLAAT3.
* INSR indirectly represses expression of PNPLA2.
* PLAAT3 activates Arachidonate.
* IRS1 group activates PIK3CD group (PIK3CD, PIK3CA, PIK3CB, PIK3CG, PIK3R3, PIK3R1, PIK3R2, PIK3R5).
* PIK3CD group indirectly activates AKT1/AKT2/AKT3.
* AKT1/AKT2/AKT3 activates PDE3B.
* Adenosine activates ADORA1.
* ADORA1 activates GNAI1/GNAI3/GNAI2.
* GNAI1/GNAI3/GNAI2 inhibits ADCY1 group.
* Prostaglandin E2 activates PTGER3.
* PTGER3 activates GNAI1/GNAI3/GNAI2.
* NPY activates NPY1R.
* NPY1R activates GNAI1/GNAI3/GNAI2.

## Genes
* PTGS1 (397541): prostaglandin G\/H synthase 1 [K00509; EC 1.14.99.1]
* PIK3CD (100518131): phosphatidylinositol 4,5-bisphosphate 3-kinase catalytic subunit delta isoform isoform X1 [K00922; EC 2.7.1.153]
* PIK3CA (100621789): phosphatidylinositol 4,5-bisphosphate 3-kinase catalytic subunit alpha isoform [K00922; EC 2.7.1.153]
* PIK3CB (100622559): phosphatidylinositol 4,5-bisphosphate 3-kinase catalytic subunit beta isoform isoform X1 [K00922; EC 2.7.1.153]
* PIK3CG (396979): phosphatidylinositol 4,5-bisphosphate 3-kinase catalytic subunit gamma isoform [K00922; EC 2.7.1.153]
* MGLL (100233193): monoglyceride lipase [K01054; EC 3.1.1.23]
* PIK3R3 (100511937): phosphatidylinositol 3-kinase regulatory subunit gamma isoform X1 [K02649]
* PIK3R1 (100623707): phosphatidylinositol 3-kinase regulatory subunit alpha isoform X2 [K02649]
* PIK3R2 (100739510): phosphatidylinositol 3-kinase regulatory subunit beta [K02649]
* PIK3R5 (396851): phosphoinositide 3-kinase regulatory subunit 5 [K02649]
* ADRB1 (397355): beta-1 adrenergic receptor [K04141]
* ADRB2 (397357): beta-2 adrenergic receptor [K04142]
* ADRB3 (397356): beta-3 adrenergic receptor [K04143]
* NPY1R (397547): neuropeptide Y receptor type 1 [K04204]
* TSHR (397560): thyrotropin receptor precursor [K04249]
* PTGER3 (396811): prostaglandin E2 receptor EP3 subtype [K04260]
* ADORA1 (606743): adenosine receptor A1 [K04265]
* PRKACB (100623628): cAMP-dependent protein kinase catalytic subunit beta isoform X1 [K04345; EC 2.7.11.11]
* PRKACA (397652): cAMP-dependent protein kinase catalytic subunit alpha isoform X1 [K04345; EC 2.7.11.11]
* AKT1 (100126861): RAC-alpha serine/threonine-protein kinase [K04456; EC 2.7.11.1]
* AKT2 (100127478): RAC-beta serine/threonine-protein kinase [K04456; EC 2.7.11.1]
* AKT3 (100513811): RAC-gamma serine/threonine-protein kinase [K04456; EC 2.7.11.1]
* INS (397415): insulin precursor [K04526]
* INSR (396755): insulin receptor isoform X1 [K04527; EC 2.7.10.1]
* GNAI1 (100144419): guanine nucleotide-binding protein G(i) subunit alpha-1 [K04630]
* GNAI3 (100144421): guanine nucleotide-binding protein G(k) subunit alpha [K04630]
* GNAI2 (397523): guanine nucleotide-binding protein G(i) subunit alpha-2 [K04630]
* GNAS (100049657): SCG6 (secretogranin VI) isoform SCG6 [K04632]
* NPY (397304): pro-neuropeptide Y precursor [K05232]
* TSHB (397658): thyrotropin subunit beta precursor [K05251]
* IRS2 (110255858): LOW QUALITY PROTEIN: insulin receptor substrate 2 [K07187]
* LIPE (397583): hormone-sensitive lipase [K07188; EC 3.1.1.79]
* PRKG1 (733640): cGMP-dependent protein kinase 1 [K07376; EC 2.7.11.12]
* ADCY1 (100624934): adenylate cyclase type 1 [K08041; EC 4.6.1.1]
* ADCY2 (100517503): LOW QUALITY PROTEIN: adenylate cyclase type 2 [K08042; EC 4.6.1.1]
* ADCY3 (100514402): adenylate cyclase type 3 [K08043; EC 4.6.1.1]
* ADCY8 (100622999): adenylate cyclase type 8 isoform X1 [K08043, K08048; EC 4.6.1.1, 4.6.1.1]
* ADCY4 (100152067): adenylate cyclase type 4 [K08044; EC 4.6.1.1]
* ADCY5 (100155970): adenylate cyclase type 5 isoform X1 [K08045; EC 4.6.1.1]
* ADCY6 (100522613): LOW QUALITY PROTEIN: adenylate cyclase type 6 [K08046; EC 4.6.1.1]
* ADCY7 (100620994): adenylate cyclase type 7 isoform X1 [K08047; EC 4.6.1.1]
* ADCY9 (100625423): adenylate cyclase type 9 isoform X1 [K08049; EC 4.6.1.1]
* CGA (406869): glycoprotein hormones alpha chain precursor [K08522]
* FABP4 (399533): fatty acid-binding protein 4, adipocyte [K08753]
* PLIN1 (654411): perilipin-1 [K08768]
* AQP7 (100126283): aquaporin-7 [K08771]
* PTGS2 (397590): prostaglandin G/H synthase 2 precursor [K11987; EC 1.14.99.1]
* NPR1 (100153508): atrial natriuretic peptide receptor 1 [K12323; EC 4.6.1.2]
* NPPA (397496): natriuretic peptides A precursor [K12334]
* PDE3B (100516060): LOW QUALITY PROTEIN: cGMP-inhibited 3',5'-cyclic phosphodiesterase B [K13296; EC 3.1.4.17]
* ABHD5 (497624): 1-acylglycerol-3-phosphate O-acyltransferase ABHD5 [K13699; EC 2.3.1.51]
* IRS1 (100512686): insulin receptor substrate 1 [K16172]
* PNPLA2 (100049704): patatin-like phospholipase domain-containing protein 2 [K16816; EC 3.1.1.3]
* PLAAT3 (100512584): HRAS-like suppressor 3 [K16817; EC 3.1.1.32, 3.1.1.4]
* IRS3 (100515824): insulin receptor substrate 3 [K17445]
* IRS4 (100622674): insulin receptor substrate 4 [K17446]
* PRKG2 (100512796): cGMP-dependent protein kinase 2 isoform X1 [K19477; EC 2.7.11.12]
* CIDEC (100127161): cell death activator CIDE-C [K25878]
